(R,R)-butane-2,3-diol biosynthesis in Trichoderma asperellum CBS 433.97

Class: Polyol metabolism. Proteins placed by automatic annotation (unreviewed entries).

Sub-pathway: (R,R)-butane-2,3-diol from pyruvate
Step 2 of 3: acetolactate decarboxylase (EC 4.1.1.5). Genes: M441DRAFT_58473 (A0A2T3Z897), M441DRAFT_132011 (A0A2T3ZGH0)
  (2S)-2-acetolactate + H(+) = (R)-acetoin + CO2 [RHEA:21580]
